# Alanine, aspartate and glutamate metabolism - Octadecabacter temperatus
KEGG pathway otm00250
Organism: Octadecabacter temperatus (Prokaryotes > Bacteria > Alphaproteobacteria > Octadecabacter)
Derived from the reference map by orthology, which does not show that the pathway is active here.
Class: Metabolism > Amino acid metabolism

## GABA (gamma-Aminobutyrate) shunt (module M00027, partly present)
(1) L-Glutamate => 4-Aminobutanoate. Reaction R00261. No gene is listed for this step.
(2) 4-Aminobutanoate <=> Succinate semialdehyde. 4-Aminobutanoate + 2-Oxoglutarate <=> Succinate semialdehyde + L-Glutamate (R01648, EC 2.6.1.19). Catalysed by 4-aminobutyrate aminotransferase: puuE (OSB_15850).
(3) Succinate semialdehyde => Succinate. Succinate semialdehyde + NAD+ + H2O <=> Succinate + NADH + H+ (R00713, EC 1.2.1.16). Catalysed by succinate-semialdehyde dehydrogenase / glutarate-semialdehyde dehydrogenase: davD (OSB_27230). Alternatively: Succinate semialdehyde + NADP+ + H2O <=> Succinate + NADPH + H+ (R00714, EC 1.2.1.16, 1.2.1.79). Catalysed by succinate-semialdehyde dehydrogenase / glutarate-semialdehyde dehydrogenase: davD.

## Further reactions
L-Glutamate <=> Ammonia + 2-Oxoglutarate. L-Glutamate + NAD+ + H2O <=> 2-Oxoglutarate + Ammonia + NADH + H+ (R00243, EC 1.4.1.3). Catalysed by glutamate dehydrogenase (NAD(P)+): gdhA_1 (OSB_17930), gdhA_2 (OSB_22500).
L-Glutamate <=> Ammonia + 2-Oxoglutarate. L-Glutamate + NADP+ + H2O <=> 2-Oxoglutarate + Ammonia + NADPH + H+ (R00248, EC 1.4.1.13, 1.4.1.3). Catalysed by glutamate dehydrogenase (NAD(P)+): gdhA_1, gdhA_2; glutamate synthase (NADPH) large chain: gltB (OSB_31310); glutamate synthase (NADPH) small chain: gltD_2 (OSB_31330).
L-Glutamine + 2-Oxoglutarate => L-Glutamate. 2 L-Glutamate + NADP+ <=> L-Glutamine + 2-Oxoglutarate + NADPH + H+ (R00114, EC 1.4.1.13). Catalysed by glutamate synthase (NADPH) large chain: gltB; glutamate synthase (NADPH) small chain: gltD_2.
L-Glutamate => L-Glutamine. ATP + L-Glutamate + Ammonia <=> ADP + Orthophosphate + L-Glutamine (R00253, EC 6.3.1.2). Catalysed by glutamine synthetase: glnA_1 (OSB_05630), puuA_1 (OSB_10160), puuA_2 (OSB_10180), glnA2 (OSB_15830), glnA_2 (OSB_19770).
L-Glutamine => Ammonia + L-Glutamate. L-Glutamine + H2O <=> L-Glutamate + Ammonia (R00256, EC 3.5.1.2, 6.3.5.5). Catalysed by carbamoyl-phosphate synthase large subunit: carB (OSB_23720); carbamoyl-phosphate synthase small subunit: carA (OSB_21990); phosphoribosylformylglycinamidine synthase subunit PurQ / glutaminase: purQ (OSB_17710).
L-Glutamine => Carbamoyl phosphate. 2 ATP + L-Glutamine + HCO3- + H2O <=> 2 ADP + Orthophosphate + L-Glutamate + Carbamoyl phosphate (R00575, EC 6.3.5.5). Catalysed by carbamoyl-phosphate synthase large subunit: carB; carbamoyl-phosphate synthase small subunit: carA.
L-Glutamine => D-Glucosamine 6-phosphate. L-Glutamine + D-Fructose 6-phosphate <=> L-Glutamate + D-Glucosamine 6-phosphate (R00768, EC 2.6.1.16). Catalysed by glutamine---fructose-6-phosphate transaminase (isomerizing): nodM (OSB_20870), glmS (OSB_25470).
L-Glutamine => 5-Phosphoribosylamine. 5-Phosphoribosylamine + Diphosphate + L-Glutamate <=> L-Glutamine + 5-Phospho-alpha-D-ribose 1-diphosphate + H2O (R01072, EC 2.4.2.14). Catalysed by amidophosphoribosyltransferase: purF (OSB_20300).
(S)-1-Pyrroline-5-carboxylate <=> L-Glutamate. (S)-1-Pyrroline-5-carboxylate + NAD+ + 2 H2O <=> L-Glutamate + NADH + H+ (R00707, EC 1.2.1.88). Catalysed by RHH-type transcriptional regulator, proline utilization regulon repressor / proline dehydrogenase / delta 1-pyrroline-5-carboxylate dehydrogenase: putA (OSB_08450).
(S)-1-Pyrroline-5-carboxylate <=> L-Glutamate. (S)-1-Pyrroline-5-carboxylate + NADP+ + 2 H2O <=> L-Glutamate + NADPH + H+ (R00708, EC 1.2.1.88). Catalysed by RHH-type transcriptional regulator, proline utilization regulon repressor / proline dehydrogenase / delta 1-pyrroline-5-carboxylate dehydrogenase: putA.
Pyruvate => L-Alanine. L-Alanine + NAD+ + H2O <=> Pyruvate + Ammonia + NADH + H+ (R00396, EC 1.4.1.1). Catalysed by alanine dehydrogenase: ald_2 (OSB_28500).
L-Alanine => Pyruvate. L-Alanine + Glyoxylate <=> Pyruvate + Glycine (R00369, EC 2.6.1.44). Catalysed by alanine-glyoxylate transaminase / serine-glyoxylate transaminase / serine-pyruvate transaminase: OSB_08310.
L-Aspartate <=> Oxaloacetate. L-Aspartate + 2-Oxoglutarate <=> Oxaloacetate + L-Glutamate (R00355, EC 2.6.1.1). Catalysed by aspartate aminotransferase: OSB_09840; aspartate aminotransferase: tyrB (OSB_01530).
L-Aspartate => Oxaloacetate. L-Aspartate + H2O + Oxygen <=> Oxaloacetate + Ammonia + Hydrogen peroxide (R00357, EC 1.4.3.16). Catalysed by L-aspartate oxidase: nadB_2 (OSB_18290).
L-Aspartate => N6-(1,2-Dicarboxyethyl)-AMP. GTP + IMP + L-Aspartate <=> GDP + Orthophosphate + N6-(1,2-Dicarboxyethyl)-AMP (R01135, EC 6.3.4.4). Catalysed by adenylosuccinate synthase: purA (OSB_10310).
N6-(1,2-Dicarboxyethyl)-AMP => Fumarate. N6-(1,2-Dicarboxyethyl)-AMP <=> Fumarate + AMP (R01083, EC 4.3.2.2). Catalysed by adenylosuccinate lyase: purB (OSB_19830).
L-Aspartate => N-Carbamoyl-L-aspartate. Carbamoyl phosphate + L-Aspartate <=> Orthophosphate + N-Carbamoyl-L-aspartate (R01397, EC 2.1.3.2). Catalysed by aspartate carbamoyltransferase catalytic subunit: pyrB (OSB_29060).
L-Aspartate => N-(L-Arginino)succinate. ATP + L-Citrulline + L-Aspartate <=> AMP + Diphosphate + N-(L-Arginino)succinate (R01954, EC 6.3.4.5). Catalysed by argininosuccinate synthase: argG (OSB_31940).
N-(L-Arginino)succinate => Fumarate. N-(L-Arginino)succinate <=> Fumarate + L-Arginine (R01086, EC 4.3.2.1). Catalysed by argininosuccinate lyase: argH1 (OSB_28920).

## Compounds on the reference map, across all species
Ammonia; Pyruvate; L-Glutamate; 2-Oxoglutarate; Oxaloacetate; L-Alanine; Succinate; L-Aspartate; L-Glutamine; Fumarate; L-Asparagine; Citrate; Carbamoyl phosphate; Succinate semialdehyde; 4-Aminobutanoate; D-Glucosamine 6-phosphate; D-Aspartate; N-Carbamoyl-L-aspartate; 2-Oxoglutaramate; N-Acetyl-L-aspartate; 2-Oxosuccinamate; 5-Phosphoribosylamine; N-(L-Arginino)succinate; N6-(1,2-Dicarboxyethyl)-AMP; (S)-1-Pyrroline-5-carboxylate; N-Acetylaspartylglutamate; beta-Citryl-L-glutamate; N-Acetylaspartylglutamylglutamate

## Related pathways
Glycolysis / Gluconeogenesis; Citrate cycle (TCA cycle); Arginine biosynthesis; Purine metabolism; Pyrimidine metabolism; Glycine, serine and threonine metabolism; Monobactam biosynthesis; Lysine biosynthesis; Arginine and proline metabolism; Histidine metabolism; beta-Alanine metabolism; Cyanoamino acid metabolism; D-Amino acid metabolism; Glutathione metabolism; Amino sugar and nucleotide sugar metabolism; Pyruvate metabolism; Glyoxylate and dicarboxylate metabolism; Butanoate metabolism; C5-Branched dibasic acid metabolism; Nicotinate and nicotinamide metabolism; Pantothenate and CoA biosynthesis; Porphyrin metabolism; Nitrogen metabolism
